Pyridoxamine anabolism

Organism: Salvia hispanica
Source: Plant Reactome R-SHI-1119303

Inferred computationally, by protein orthology, from the curated rice pathway; names of forms and residue numbers follow that pathway's proteins.

Parent pathway: Cofactor biosyntheses

Steps:

Step 1. Pyridoxal kinase
ATP + PXL → ADP + PXLP
Takes place in: cytosol
Enzyme or catalyst: Homologues of pyridoxal kinase (LOC_OS12G40830.1), pyridoxal kinase activity (EC 2.7.1.35)
Where:
  PXL = pyridoxal
  PXLP = pyridoxal 5'-phosphate(2-)
  Homologues of pyridoxal kinase (LOC_OS12G40830.1) = any of g26086, g20236

Genes (2): g20236, g26086